Reactions with no subsystem in Eremothecium sinecaudum (part 5 of 9)
Subsystem of Eremothecium_sinecaudum (Yeast-Species-GEMs, models), a genome-scale metabolic model of Eremothecium sinecaudum. It holds 1572 reactions and 251 genes.

786. octadecenoate (n-C18:1) transport
   oleate [extracellular] <=> oleate [cytoplasm]

787. oleate [cytoplasm] SLIME rxn
   oleate => 0.281459 fatty acid backbone + 0.282467 C18:1 chain  (cytoplasm)
   Note: NOTES: pseudo-reaction part of the SLIMEr formalism (PR #112); units in mg/gDWh

788. octadecenoate (n-C18:1) transport, cytoplasm-peroxisome
   oleate [cytoplasm] <=> oleate [peroxisome]
   Genes: A0A0X8HR74_9SACH and A0A109UX13_9SACH

789. oleate transport, cytoplasm-ER membrane
   oleate [cytoplasm] <=> oleate [endoplasmic reticulum membrane]

790. octadecenoate (n-C18:1) transport, cytoplasm-lipid particle
   oleate [cytoplasm] <=> oleate [lipid particle]

791. oleate transport, cell envelope-cytoplasm
   oleate [cell envelope] <=> oleate [cytoplasm]

792. oleate transport
   oleate [cytoplasm] <=> oleate [mitochondrion]
   Note: NOTES: added after Gapfilling (PR #185); MNXR99110

793. butyrate (n-C4:0) transport, cytoplasm-peroxisome
   butyrate [cytoplasm] <=> butyrate [peroxisome]

794. hexanoate (n-C6:0) transport, cytoplasm-peroxisome
   hexanoate [cytoplasm] <=> hexanoate [peroxisome]

795. malonyl-CoA transport, cytoplasm-ER membrane
   malonyl-CoA [cytoplasm] <=> malonyl-CoA [endoplasmic reticulum membrane]

796. lauroyl-CoA transport, cytoplasm-ER membrane
   lauroyl-CoA [cytoplasm] <=> lauroyl-CoA [endoplasmic reticulum membrane]

797. myristoyl-CoA transport, cytoplasm-ER membrane
   myristoyl-CoA [cytoplasm] <=> myristoyl-CoA [endoplasmic reticulum membrane]

798. palmitoyl-CoA transport, cytoplasm-ER membrane
   palmitoyl-CoA [cytoplasm] <=> palmitoyl-CoA [endoplasmic reticulum membrane]

799. palmitoleoyl-CoA transport, cytoplasm-ER membrane
   palmitoleoyl-CoA(4-) [cytoplasm] <=> palmitoleoyl-CoA(4-) [endoplasmic reticulum membrane]

800. stearoyl-CoA transport, cytoplasm-ER membrane
   stearoyl-CoA [cytoplasm] <=> stearoyl-CoA [endoplasmic reticulum membrane]

801. lysoPI acyltransferase (1-18:0, 2-16:1), ER membrane, EC 2.3.-.-
   stearoyl-CoA + sn-2-acyl-1-lysophosphatidylinositol (16:1) <=> CoA + 1-phosphatidyl-1D-myo-inositol (1-18:0, 2-16:1)  (endoplasmic reticulum membrane)
   Genes: A0A0X8HV08_9SACH

802. 1-phosphatidyl-1D-myo-inositol (1-18:0, 2-16:1) transport, cytoplasm-ER membrane
   1-phosphatidyl-1D-myo-inositol (1-18:0, 2-16:1) [cytoplasm] <=> 1-phosphatidyl-1D-myo-inositol (1-18:0, 2-16:1) [endoplasmic reticulum membrane]

803. 1-phosphatidyl-1D-myo-inositol (1-18:0, 2-16:1) transport, ER membrane-Golgi membrane
   1-phosphatidyl-1D-myo-inositol (1-18:0, 2-16:1) [endoplasmic reticulum membrane] <=> 1-phosphatidyl-1D-myo-inositol (1-18:0, 2-16:1) [Golgi membrane]

804. 1-phosphatidyl-1D-myo-inositol (1-18:0, 2-16:1) transport, ER membrane-vacuolar membrane
   1-phosphatidyl-1D-myo-inositol (1-18:0, 2-16:1) [endoplasmic reticulum membrane] <=> 1-phosphatidyl-1D-myo-inositol (1-18:0, 2-16:1) [vacuolar membrane]

805. 1-phosphatidyl-1D-myo-inositol (1-18:0, 2-16:1) transport, ER membrane-cell envelope
   1-phosphatidyl-1D-myo-inositol (1-18:0, 2-16:1) [endoplasmic reticulum membrane] <=> 1-phosphatidyl-1D-myo-inositol (1-18:0, 2-16:1) [cell envelope]

806. 1-phosphatidyl-1D-myo-inositol (1-18:0, 2-16:1) transport, ER membrane-nucleus
   1-phosphatidyl-1D-myo-inositol (1-18:0, 2-16:1) [endoplasmic reticulum membrane] <=> 1-phosphatidyl-1D-myo-inositol (1-18:0, 2-16:1) [nucleus]

807. lysoPI acyltransferase (1-18:0, 2-18:1), ER membrane, EC 2.3.-.-
   stearoyl-CoA + sn-2-acyl-1-lysophosphatidylinositol (18:1) <=> CoA + 1-phosphatidyl-1D-myo-inositol (1-18:0, 2-18:1)  (endoplasmic reticulum membrane)
   Genes: A0A0X8HV08_9SACH

808. 1-phosphatidyl-1D-myo-inositol (1-18:0, 2-18:1) transport, cytoplasm-ER membrane
   1-phosphatidyl-1D-myo-inositol (1-18:0, 2-18:1) [cytoplasm] <=> 1-phosphatidyl-1D-myo-inositol (1-18:0, 2-18:1) [endoplasmic reticulum membrane]

809. 1-phosphatidyl-1D-myo-inositol (1-18:0, 2-18:1) transport, ER membrane-Golgi membrane
   1-phosphatidyl-1D-myo-inositol (1-18:0, 2-18:1) [endoplasmic reticulum membrane] <=> 1-phosphatidyl-1D-myo-inositol (1-18:0, 2-18:1) [Golgi membrane]

810. 1-phosphatidyl-1D-myo-inositol (1-18:0, 2-18:1) transport, ER membrane-vacuolar membrane
   1-phosphatidyl-1D-myo-inositol (1-18:0, 2-18:1) [endoplasmic reticulum membrane] <=> 1-phosphatidyl-1D-myo-inositol (1-18:0, 2-18:1) [vacuolar membrane]

811. 1-phosphatidyl-1D-myo-inositol (1-18:0, 2-18:1) transport, ER membrane-cell envelope
   1-phosphatidyl-1D-myo-inositol (1-18:0, 2-18:1) [endoplasmic reticulum membrane] <=> 1-phosphatidyl-1D-myo-inositol (1-18:0, 2-18:1) [cell envelope]

812. 1-phosphatidyl-1D-myo-inositol (1-18:0, 2-18:1) transport, ER membrane-nucleus
   1-phosphatidyl-1D-myo-inositol (1-18:0, 2-18:1) [endoplasmic reticulum membrane] <=> 1-phosphatidyl-1D-myo-inositol (1-18:0, 2-18:1) [nucleus]

813. oleoyl-CoA transport, cytoplasm-ER membrane
   oleoyl-CoA [cytoplasm] <=> oleoyl-CoA [endoplasmic reticulum membrane]

814. H+ transport, cytoplasm-ER membrane
   H+ [cytoplasm] <=> H+ [endoplasmic reticulum membrane]

815. H2O transport, cytoplasm-ER membrane
   H2O [cytoplasm] <=> H2O [endoplasmic reticulum membrane]
   Genes: AW171_hschr42688

816. CO2 transport, cytoplasm-ER membrane
   CO2 [cytoplasm] <=> CO2 [endoplasmic reticulum membrane]

817. coenzyme A transport, cytoplasm-ER membrane
   CoA [cytoplasm] <=> CoA [endoplasmic reticulum membrane]

818. NADPH transport, cytoplasm-ER membrane
   NADPH [cytoplasm] <=> NADPH [endoplasmic reticulum membrane]

819. O2 transport, cytoplasm-ER membrane
   oxygen [cytoplasm] <=> oxygen [endoplasmic reticulum membrane]

820. NADH transport, cytoplasm-ER membrane
   NADH [cytoplasm] <=> NADH [endoplasmic reticulum membrane]

821. NAD transport, cytoplasm-ER membrane
   NAD [cytoplasm] <=> NAD [endoplasmic reticulum membrane]

822. glycerol 3-phosphate transport, cytoplasm-ER membrane
   glycerol 3-phosphate [cytoplasm] <=> glycerol 3-phosphate [endoplasmic reticulum membrane]

823. diphosphate transport, cytoplasm-ER membrane
   diphosphate [cytoplasm] <=> diphosphate [endoplasmic reticulum membrane]

824. phosphate transport, cytoplasm-ER membrane
   phosphate [cytoplasm] <=> phosphate [endoplasmic reticulum membrane]

825. CTP transport, cytoplasm-ER membrane
   CTP [cytoplasm] <=> CTP [endoplasmic reticulum membrane]

826. CMP transport, cytoplasm-ER membrane
   CMP [cytoplasm] <=> CMP [endoplasmic reticulum membrane]

827. CDP-ethanolamine transport, cytoplasm-ER membrane
   CDP-ethanolamine [cytoplasm] <=> CDP-ethanolamine [endoplasmic reticulum membrane]

828. CDP-choline transport, cytoplasm-ER membrane
   CDP-choline [cytoplasm] <=> CDP-choline [endoplasmic reticulum membrane]

829. ATP transport, cytoplasm-ER membrane
   ATP [cytoplasm] <=> ATP [endoplasmic reticulum membrane]

830. AMP transport, cytoplasm-ER membrane
   AMP [cytoplasm] <=> AMP [endoplasmic reticulum membrane]

831. 1-phosphatidyl-1D-myo-inositol (1-16:0, 2-16:1) transport, cytoplasm-ER membrane
   1-phosphatidyl-1D-myo-inositol (1-16:0, 2-16:1) [cytoplasm] <=> 1-phosphatidyl-1D-myo-inositol (1-16:0, 2-16:1) [endoplasmic reticulum membrane]

832. 1-phosphatidyl-1D-myo-inositol (1-16:0, 2-16:1) transport, ER membrane-Golgi membrane
   1-phosphatidyl-1D-myo-inositol (1-16:0, 2-16:1) [endoplasmic reticulum membrane] <=> 1-phosphatidyl-1D-myo-inositol (1-16:0, 2-16:1) [Golgi membrane]

833. 1-phosphatidyl-1D-myo-inositol (1-16:0, 2-16:1) transport, ER membrane-vacuolar membrane
   1-phosphatidyl-1D-myo-inositol (1-16:0, 2-16:1) [endoplasmic reticulum membrane] <=> 1-phosphatidyl-1D-myo-inositol (1-16:0, 2-16:1) [vacuolar membrane]

834. 1-phosphatidyl-1D-myo-inositol (1-16:0, 2-16:1) transport, ER membrane-cell envelope
   1-phosphatidyl-1D-myo-inositol (1-16:0, 2-16:1) [endoplasmic reticulum membrane] <=> 1-phosphatidyl-1D-myo-inositol (1-16:0, 2-16:1) [cell envelope]

835. 1-phosphatidyl-1D-myo-inositol (1-16:0, 2-16:1) transport, ER membrane-nucleus
   1-phosphatidyl-1D-myo-inositol (1-16:0, 2-16:1) [endoplasmic reticulum membrane] <=> 1-phosphatidyl-1D-myo-inositol (1-16:0, 2-16:1) [nucleus]

836. 1-phosphatidyl-1D-myo-inositol (1-16:1, 2-16:1) transport, cytoplasm-ER membrane
   1-phosphatidyl-1D-myo-inositol (1-16:1, 2-16:1) [cytoplasm] <=> 1-phosphatidyl-1D-myo-inositol (1-16:1, 2-16:1) [endoplasmic reticulum membrane]

837. 1-phosphatidyl-1D-myo-inositol (1-16:1, 2-16:1) transport, ER membrane-Golgi membrane
   1-phosphatidyl-1D-myo-inositol (1-16:1, 2-16:1) [endoplasmic reticulum membrane] <=> 1-phosphatidyl-1D-myo-inositol (1-16:1, 2-16:1) [Golgi membrane]

838. 1-phosphatidyl-1D-myo-inositol (1-16:1, 2-16:1) transport, ER membrane-vacuolar membrane
   1-phosphatidyl-1D-myo-inositol (1-16:1, 2-16:1) [endoplasmic reticulum membrane] <=> 1-phosphatidyl-1D-myo-inositol (1-16:1, 2-16:1) [vacuolar membrane]

839. 1-phosphatidyl-1D-myo-inositol (1-16:1, 2-16:1) transport, ER membrane-cell envelope
   1-phosphatidyl-1D-myo-inositol (1-16:1, 2-16:1) [endoplasmic reticulum membrane] <=> 1-phosphatidyl-1D-myo-inositol (1-16:1, 2-16:1) [cell envelope]

840. 1-phosphatidyl-1D-myo-inositol (1-16:1, 2-16:1) transport, ER membrane-nucleus
   1-phosphatidyl-1D-myo-inositol (1-16:1, 2-16:1) [endoplasmic reticulum membrane] <=> 1-phosphatidyl-1D-myo-inositol (1-16:1, 2-16:1) [nucleus]

841. 1-phosphatidyl-1D-myo-inositol (1-18:1, 2-16:1) transport, cytoplasm-ER membrane
   1-phosphatidyl-1D-myo-inositol (1-18:1, 2-16:1) [cytoplasm] <=> 1-phosphatidyl-1D-myo-inositol (1-18:1, 2-16:1) [endoplasmic reticulum membrane]

842. 1-phosphatidyl-1D-myo-inositol (1-18:1, 2-16:1) transport, ER membrane-Golgi membrane
   1-phosphatidyl-1D-myo-inositol (1-18:1, 2-16:1) [endoplasmic reticulum membrane] <=> 1-phosphatidyl-1D-myo-inositol (1-18:1, 2-16:1) [Golgi membrane]

843. 1-phosphatidyl-1D-myo-inositol (1-18:1, 2-16:1) transport, ER membrane-vacuolar membrane
   1-phosphatidyl-1D-myo-inositol (1-18:1, 2-16:1) [endoplasmic reticulum membrane] <=> 1-phosphatidyl-1D-myo-inositol (1-18:1, 2-16:1) [vacuolar membrane]

844. 1-phosphatidyl-1D-myo-inositol (1-18:1, 2-16:1) transport, ER membrane-cell envelope
   1-phosphatidyl-1D-myo-inositol (1-18:1, 2-16:1) [endoplasmic reticulum membrane] <=> 1-phosphatidyl-1D-myo-inositol (1-18:1, 2-16:1) [cell envelope]

845. 1-phosphatidyl-1D-myo-inositol (1-18:1, 2-16:1) transport, ER membrane-nucleus
   1-phosphatidyl-1D-myo-inositol (1-18:1, 2-16:1) [endoplasmic reticulum membrane] <=> 1-phosphatidyl-1D-myo-inositol (1-18:1, 2-16:1) [nucleus]

846. 1-phosphatidyl-1D-myo-inositol (1-16:0, 2-18:1) transport, cytoplasm-ER membrane
   1-phosphatidyl-1D-myo-inositol (1-16:0, 2-18:1) [cytoplasm] <=> 1-phosphatidyl-1D-myo-inositol (1-16:0, 2-18:1) [endoplasmic reticulum membrane]

847. 1-phosphatidyl-1D-myo-inositol (1-16:0, 2-18:1) transport, ER membrane-Golgi membrane
   1-phosphatidyl-1D-myo-inositol (1-16:0, 2-18:1) [endoplasmic reticulum membrane] <=> 1-phosphatidyl-1D-myo-inositol (1-16:0, 2-18:1) [Golgi membrane]

848. 1-phosphatidyl-1D-myo-inositol (1-16:0, 2-18:1) transport, ER membrane-vacuolar membrane
   1-phosphatidyl-1D-myo-inositol (1-16:0, 2-18:1) [endoplasmic reticulum membrane] <=> 1-phosphatidyl-1D-myo-inositol (1-16:0, 2-18:1) [vacuolar membrane]

849. 1-phosphatidyl-1D-myo-inositol (1-16:0, 2-18:1) transport, ER membrane-cell envelope
   1-phosphatidyl-1D-myo-inositol (1-16:0, 2-18:1) [endoplasmic reticulum membrane] <=> 1-phosphatidyl-1D-myo-inositol (1-16:0, 2-18:1) [cell envelope]

850. 1-phosphatidyl-1D-myo-inositol (1-16:0, 2-18:1) transport, ER membrane-nucleus
   1-phosphatidyl-1D-myo-inositol (1-16:0, 2-18:1) [endoplasmic reticulum membrane] <=> 1-phosphatidyl-1D-myo-inositol (1-16:0, 2-18:1) [nucleus]

851. 1-phosphatidyl-1D-myo-inositol (1-16:1, 2-18:1) transport, cytoplasm-ER membrane
   1-phosphatidyl-1D-myo-inositol (1-16:1, 2-18:1) [cytoplasm] <=> 1-phosphatidyl-1D-myo-inositol (1-16:1, 2-18:1) [endoplasmic reticulum membrane]

852. 1-phosphatidyl-1D-myo-inositol (1-16:1, 2-18:1) transport, ER membrane-Golgi membrane
   1-phosphatidyl-1D-myo-inositol (1-16:1, 2-18:1) [endoplasmic reticulum membrane] <=> 1-phosphatidyl-1D-myo-inositol (1-16:1, 2-18:1) [Golgi membrane]

853. 1-phosphatidyl-1D-myo-inositol (1-16:1, 2-18:1) transport, ER membrane-vacuolar membrane
   1-phosphatidyl-1D-myo-inositol (1-16:1, 2-18:1) [endoplasmic reticulum membrane] <=> 1-phosphatidyl-1D-myo-inositol (1-16:1, 2-18:1) [vacuolar membrane]

854. 1-phosphatidyl-1D-myo-inositol (1-16:1, 2-18:1) transport, ER membrane-cell envelope
   1-phosphatidyl-1D-myo-inositol (1-16:1, 2-18:1) [endoplasmic reticulum membrane] <=> 1-phosphatidyl-1D-myo-inositol (1-16:1, 2-18:1) [cell envelope]

855. 1-phosphatidyl-1D-myo-inositol (1-16:1, 2-18:1) transport, ER membrane-nucleus
   1-phosphatidyl-1D-myo-inositol (1-16:1, 2-18:1) [endoplasmic reticulum membrane] <=> 1-phosphatidyl-1D-myo-inositol (1-16:1, 2-18:1) [nucleus]

856. 1-phosphatidyl-1D-myo-inositol (1-18:1, 2-18:1) transport, cytoplasm-ER membrane
   1-phosphatidyl-1D-myo-inositol (1-18:1, 2-18:1) [cytoplasm] <=> 1-phosphatidyl-1D-myo-inositol (1-18:1, 2-18:1) [endoplasmic reticulum membrane]

857. 1-phosphatidyl-1D-myo-inositol (1-18:1, 2-18:1) transport, ER membrane-Golgi membrane
   1-phosphatidyl-1D-myo-inositol (1-18:1, 2-18:1) [endoplasmic reticulum membrane] <=> 1-phosphatidyl-1D-myo-inositol (1-18:1, 2-18:1) [Golgi membrane]

858. 1-phosphatidyl-1D-myo-inositol (1-18:1, 2-18:1) transport, ER membrane-vacuolar membrane
   1-phosphatidyl-1D-myo-inositol (1-18:1, 2-18:1) [endoplasmic reticulum membrane] <=> 1-phosphatidyl-1D-myo-inositol (1-18:1, 2-18:1) [vacuolar membrane]

859. 1-phosphatidyl-1D-myo-inositol (1-18:1, 2-18:1) transport, ER membrane-cell envelope
   1-phosphatidyl-1D-myo-inositol (1-18:1, 2-18:1) [endoplasmic reticulum membrane] <=> 1-phosphatidyl-1D-myo-inositol (1-18:1, 2-18:1) [cell envelope]

860. 1-phosphatidyl-1D-myo-inositol (1-18:1, 2-18:1) transport, ER membrane-nucleus
   1-phosphatidyl-1D-myo-inositol (1-18:1, 2-18:1) [endoplasmic reticulum membrane] <=> 1-phosphatidyl-1D-myo-inositol (1-18:1, 2-18:1) [nucleus]

861. sn-glycero-3-phosphocholine transport, ER membrane-cytoplasm
   sn-glycero-3-phosphocholine [endoplasmic reticulum membrane] <=> sn-glycero-3-phosphocholine [cytoplasm]

862. lauroyl-CoA transport, cytoplasm-lipid particle
   lauroyl-CoA [cytoplasm] <=> lauroyl-CoA [lipid particle]

863. myristoyl-CoA transport, cytoplasm-lipid particle
   myristoyl-CoA [cytoplasm] <=> myristoyl-CoA [lipid particle]

864. palmitoyl-CoA transport, cytoplasm-lipid particle
   palmitoyl-CoA [cytoplasm] <=> palmitoyl-CoA [lipid particle]

865. palmitoleoyl-CoA transport, cytoplasm-lipid particle
   palmitoleoyl-CoA(4-) [cytoplasm] <=> palmitoleoyl-CoA(4-) [lipid particle]

866. stearoyl-CoA transport, cytoplasm-lipid particle
   stearoyl-CoA [cytoplasm] <=> stearoyl-CoA [lipid particle]

867. oleoyl-CoA transport, cytoplasm-lipid particle
   oleoyl-CoA [cytoplasm] <=> oleoyl-CoA [lipid particle]

868. glycerol 3-phosphate transport, cytoplasm-lipid particle
   glycerol 3-phosphate [cytoplasm] <=> glycerol 3-phosphate [lipid particle]

869. NADPH transport, cytoplasm-lipid particle
   NADPH [cytoplasm] <=> NADPH [lipid particle]

870. ATP transport, cytoplasm-lipid particle
   ATP [cytoplasm] <=> ATP [lipid particle]

871. AMP transport, cytoplasm-lipid particle
   AMP [cytoplasm] <=> AMP [lipid particle]

872. diphosphate transport, cytoplasm-lipid particle
   diphosphate [cytoplasm] <=> diphosphate [lipid particle]

873. H2O transport, cytoplasm-lipid particle
   H2O [cytoplasm] <=> H2O [lipid particle]

874. glycerol transport, lipid particle-cytoplasm
   glycerol [lipid particle] <=> glycerol [cytoplasm]

875. glycerol transport via channel
   glycerol [cytoplasm] => glycerol [extracellular]
   Genes: A0A109UZY1_9SACH

876. glycerol transport
   glycerol [extracellular] + H+ [extracellular] => glycerol [cytoplasm] + H+ [cytoplasm]
   Genes: A0A109UZC5_9SACH or A0A0X8HT35_9SACH

877. ATP transport, cytoplasm-cell envelope
   ATP [cytoplasm] <=> ATP [cell envelope]

878. ADP transport, cytoplasm-cell envelope
   ADP [cytoplasm] <=> ADP [cell envelope]

879. H+ transport, cytoplasm-cell envelope
   H+ [cytoplasm] <=> H+ [cell envelope]

880. H2O transport, cytoplasm-cell envelope
   H2O [cytoplasm] <=> H2O [cell envelope]
   Genes: AW171_hschr42688

881. phosphate transport, cytoplasm-cell envelope
   phosphate [cytoplasm] <=> phosphate [cell envelope]
   Genes: AW171_hschr31425 or A0A0X8HRW1_9SACH or A0A120K2G3_9SACH

882. icosanoyl-CoA transport, cell envelope-cytoplasm
   icosanoyl-CoA [cell envelope] <=> icosanoyl-CoA [cytoplasm]

883. icosanoyl-CoA transport, cytoplasm-ER membrane
   icosanoyl-CoA [cytoplasm] <=> icosanoyl-CoA [endoplasmic reticulum membrane]

884. tetracosanoyl-CoA transport, cell envelope-cytoplasm
   tetracosanoyl-CoA [cell envelope] <=> tetracosanoyl-CoA [cytoplasm]

885. tetracosanoyl-CoA transport
   tetracosanoyl-CoA [cytoplasm] <=> tetracosanoyl-CoA [endoplasmic reticulum]

886. tetracosanoyl-CoA transport, cytoplasm-ER membrane
   tetracosanoyl-CoA [cytoplasm] <=> tetracosanoyl-CoA [endoplasmic reticulum membrane]

887. fatty-acid--CoA ligase (lignoceric acid), ER membrane
   CoA + ATP + lignoceric acid <=> tetracosanoyl-CoA + AMP + diphosphate  (endoplasmic reticulum membrane)
   Genes: A0A0X8HV92_9SACH

888. tetracosanoyl-CoA transport, lipid particle-cytoplasm
   tetracosanoyl-CoA [lipid particle] <=> tetracosanoyl-CoA [cytoplasm]

889. hexacosanoyl-CoA transport, cell envelope-cytoplasm
   hexacosanoyl-CoA [cell envelope] <=> hexacosanoyl-CoA [cytoplasm]

890. hexacosanoyl-CoA transport
   hexacosanoyl-CoA [cytoplasm] <=> hexacosanoyl-CoA [endoplasmic reticulum]

891. hexacosanoyl-CoA transport, cytoplasm-ER membrane
   hexacosanoyl-CoA [cytoplasm] <=> hexacosanoyl-CoA [endoplasmic reticulum membrane]

892. fatty-acid--CoA ligase (cerotic acid), ER membrane
   CoA + ATP + cerotic acid <=> hexacosanoyl-CoA + AMP + diphosphate  (endoplasmic reticulum membrane)
   Genes: A0A0X8HV92_9SACH

893. hexacosanoyl-CoA transport, lipid particle-cytoplasm
   hexacosanoyl-CoA [lipid particle] <=> hexacosanoyl-CoA [cytoplasm]

894. 1-phosphatidyl-1D-myo-inositol 4,5-bisphosphate (1-16:0, 2-16:1) transport, cell envelope-cytoplasm
   1-phosphatidyl-1D-myo-inositol 4,5-bisphosphate (1-16:0, 2-16:1) [cell envelope] <=> 1-phosphatidyl-1D-myo-inositol 4,5-bisphosphate (1-16:0, 2-16:1) [cytoplasm]

895. 1-phosphatidyl-1D-myo-inositol 4,5-bisphosphate (1-16:0, 2-16:1) transport, nucleus-cytoplasm
   1-phosphatidyl-1D-myo-inositol 4,5-bisphosphate (1-16:0, 2-16:1) [nucleus] <=> 1-phosphatidyl-1D-myo-inositol 4,5-bisphosphate (1-16:0, 2-16:1) [cytoplasm]

896. 1-phosphatidyl-1D-myo-inositol 4,5-bisphosphate (1-16:1, 2-16:1) transport, cell envelope-cytoplasm
   1-phosphatidyl-1D-myo-inositol 4,5-bisphosphate (1-16:1, 2-16:1) [cell envelope] <=> 1-phosphatidyl-1D-myo-inositol 4,5-bisphosphate (1-16:1, 2-16:1) [cytoplasm]

897. 1-phosphatidyl-1D-myo-inositol 4,5-bisphosphate (1-16:1, 2-16:1) transport, nucleus-cytoplasm
   1-phosphatidyl-1D-myo-inositol 4,5-bisphosphate (1-16:1, 2-16:1) [nucleus] <=> 1-phosphatidyl-1D-myo-inositol 4,5-bisphosphate (1-16:1, 2-16:1) [cytoplasm]

898. 1-phosphatidyl-1D-myo-inositol 4,5-bisphosphate (1-18:0, 2-16:1) transport, cell envelope-cytoplasm
   1-phosphatidyl-1D-myo-inositol 4,5-bisphosphate (1-18:0, 2-16:1) [cell envelope] <=> 1-phosphatidyl-1D-myo-inositol 4,5-bisphosphate (1-18:0, 2-16:1) [cytoplasm]

899. 1-phosphatidyl-1D-myo-inositol 4,5-bisphosphate (1-18:0, 2-16:1) transport, nucleus-cytoplasm
   1-phosphatidyl-1D-myo-inositol 4,5-bisphosphate (1-18:0, 2-16:1) [nucleus] <=> 1-phosphatidyl-1D-myo-inositol 4,5-bisphosphate (1-18:0, 2-16:1) [cytoplasm]

900. 1-phosphatidyl-1D-myo-inositol 4,5-bisphosphate (1-18:1, 2-16:1) transport, cell envelope-cytoplasm
   1-phosphatidyl-1D-myo-inositol 4,5-bisphosphate (1-18:1, 2-16:1) [cell envelope] <=> 1-phosphatidyl-1D-myo-inositol 4,5-bisphosphate (1-18:1, 2-16:1) [cytoplasm]

901. 1-phosphatidyl-1D-myo-inositol 4,5-bisphosphate (1-18:1, 2-16:1) transport, nucleus-cytoplasm
   1-phosphatidyl-1D-myo-inositol 4,5-bisphosphate (1-18:1, 2-16:1) [nucleus] <=> 1-phosphatidyl-1D-myo-inositol 4,5-bisphosphate (1-18:1, 2-16:1) [cytoplasm]

902. 1-phosphatidyl-1D-myo-inositol 4,5-bisphosphate (1-16:0, 2-18:1) transport, cell envelope-cytoplasm
   1-phosphatidyl-1D-myo-inositol 4,5-bisphosphate (1-16:0, 2-18:1) [cell envelope] <=> 1-phosphatidyl-1D-myo-inositol 4,5-bisphosphate (1-16:0, 2-18:1) [cytoplasm]

903. 1-phosphatidyl-1D-myo-inositol 4,5-bisphosphate (1-16:0, 2-18:1) transport, nucleus-cytoplasm
   1-phosphatidyl-1D-myo-inositol 4,5-bisphosphate (1-16:0, 2-18:1) [nucleus] <=> 1-phosphatidyl-1D-myo-inositol 4,5-bisphosphate (1-16:0, 2-18:1) [cytoplasm]

904. 1-phosphatidyl-1D-myo-inositol 4,5-bisphosphate (1-16:1, 2-18:1) transport, cell envelope-cytoplasm
   1-phosphatidyl-1D-myo-inositol 4,5-bisphosphate (1-16:1, 2-18:1) [cell envelope] <=> 1-phosphatidyl-1D-myo-inositol 4,5-bisphosphate (1-16:1, 2-18:1) [cytoplasm]

905. 1-phosphatidyl-1D-myo-inositol 4,5-bisphosphate (1-16:1, 2-18:1) transport, nucleus-cytoplasm
   1-phosphatidyl-1D-myo-inositol 4,5-bisphosphate (1-16:1, 2-18:1) [nucleus] <=> 1-phosphatidyl-1D-myo-inositol 4,5-bisphosphate (1-16:1, 2-18:1) [cytoplasm]

906. 1-phosphatidyl-1D-myo-inositol 4,5-bisphosphate (1-18:0, 2-18:1) transport, cell envelope-cytoplasm
   1-phosphatidyl-1D-myo-inositol 4,5-bisphosphate (1-18:0, 2-18:1) [cell envelope] <=> 1-phosphatidyl-1D-myo-inositol 4,5-bisphosphate (1-18:0, 2-18:1) [cytoplasm]

907. 1-phosphatidyl-1D-myo-inositol 4,5-bisphosphate (1-18:0, 2-18:1) transport, nucleus-cytoplasm
   1-phosphatidyl-1D-myo-inositol 4,5-bisphosphate (1-18:0, 2-18:1) [nucleus] <=> 1-phosphatidyl-1D-myo-inositol 4,5-bisphosphate (1-18:0, 2-18:1) [cytoplasm]

908. 1-phosphatidyl-1D-myo-inositol 4,5-bisphosphate (1-18:1, 2-18:1) transport, cell envelope-cytoplasm
   1-phosphatidyl-1D-myo-inositol 4,5-bisphosphate (1-18:1, 2-18:1) [cell envelope] <=> 1-phosphatidyl-1D-myo-inositol 4,5-bisphosphate (1-18:1, 2-18:1) [cytoplasm]

909. 1-phosphatidyl-1D-myo-inositol 4,5-bisphosphate (1-18:1, 2-18:1) transport, nucleus-cytoplasm
   1-phosphatidyl-1D-myo-inositol 4,5-bisphosphate (1-18:1, 2-18:1) [nucleus] <=> 1-phosphatidyl-1D-myo-inositol 4,5-bisphosphate (1-18:1, 2-18:1) [cytoplasm]

910. 1-phosphatidyl-1D-myo-inositol 4-phosphate (1-16:0, 2-16:1) transport, cell envelope-cytoplasm
   1-phosphatidyl-1D-myo-inositol 4-phosphate (1-16:0, 2-16:1) [cell envelope] <=> 1-phosphatidyl-1D-myo-inositol 4-phosphate (1-16:0, 2-16:1) [cytoplasm]

911. 1-phosphatidyl-1D-myo-inositol 4-phosphate (1-16:1, 2-16:1) transport, cell envelope-cytoplasm
   1-phosphatidyl-1D-myo-inositol 4-phosphate (1-16:1, 2-16:1) [cell envelope] <=> 1-phosphatidyl-1D-myo-inositol 4-phosphate (1-16:1, 2-16:1) [cytoplasm]

912. 1-phosphatidyl-1D-myo-inositol 4-phosphate (1-18:0, 2-16:1) transport, cell envelope-cytoplasm
   1-phosphatidyl-1D-myo-inositol 4-phosphate (1-18:0, 2-16:1) [cell envelope] <=> 1-phosphatidyl-1D-myo-inositol 4-phosphate (1-18:0, 2-16:1) [cytoplasm]

913. 1-phosphatidyl-1D-myo-inositol 4-phosphate (1-18:1, 2-16:1) transport, cell envelope-cytoplasm
   1-phosphatidyl-1D-myo-inositol 4-phosphate (1-18:1, 2-16:1) [cell envelope] <=> 1-phosphatidyl-1D-myo-inositol 4-phosphate (1-18:1, 2-16:1) [cytoplasm]

914. 1-phosphatidyl-1D-myo-inositol 4-phosphate (1-16:0, 2-18:1) transport, cell envelope-cytoplasm
   1-phosphatidyl-1D-myo-inositol 4-phosphate (1-16:0, 2-18:1) [cell envelope] <=> 1-phosphatidyl-1D-myo-inositol 4-phosphate (1-16:0, 2-18:1) [cytoplasm]

915. 1-phosphatidyl-1D-myo-inositol 4-phosphate (1-16:1, 2-18:1) transport, cell envelope-cytoplasm
   1-phosphatidyl-1D-myo-inositol 4-phosphate (1-16:1, 2-18:1) [cell envelope] <=> 1-phosphatidyl-1D-myo-inositol 4-phosphate (1-16:1, 2-18:1) [cytoplasm]

916. 1-phosphatidyl-1D-myo-inositol 4-phosphate (1-18:0, 2-18:1) transport, cell envelope-cytoplasm
   1-phosphatidyl-1D-myo-inositol 4-phosphate (1-18:0, 2-18:1) [cell envelope] <=> 1-phosphatidyl-1D-myo-inositol 4-phosphate (1-18:0, 2-18:1) [cytoplasm]

917. 1-phosphatidyl-1D-myo-inositol 4-phosphate (1-18:1, 2-18:1) transport, cell envelope-cytoplasm
   1-phosphatidyl-1D-myo-inositol 4-phosphate (1-18:1, 2-18:1) [cell envelope] <=> 1-phosphatidyl-1D-myo-inositol 4-phosphate (1-18:1, 2-18:1) [cytoplasm]

918. diglyceride (1-16:0, 2-16:1) transport, nucleus-cytoplasm
   diglyceride (1-16:0, 2-16:1) [nucleus] <=> diglyceride (1-16:0, 2-16:1) [cytoplasm]

919. diglyceride (1-16:0, 2-16:1) transport, cytoplasm-ER membrane
   diglyceride (1-16:0, 2-16:1) [cytoplasm] <=> diglyceride (1-16:0, 2-16:1) [endoplasmic reticulum membrane]

920. diglyceride (1-16:0, 2-16:1) transport, ER membrane-Golgi membrane
   diglyceride (1-16:0, 2-16:1) [endoplasmic reticulum membrane] <=> diglyceride (1-16:0, 2-16:1) [Golgi membrane]

921. diglyceride (1-16:0, 2-16:1) [endoplasmic reticulum membrane] SLIME rxn
   diglyceride (1-16:0, 2-16:1) [endoplasmic reticulum membrane] => 0.568922 diglyceride backbone [endoplasmic reticulum membrane] + 0.256429 C16:0 chain [cytoplasm] + 0.254413 C16:1 chain [cytoplasm]
   Note: NOTES: pseudo-reaction part of the SLIMEr formalism (PR #112); units in mg/gDWh

922. diglyceride transport
   diglyceride backbone [endoplasmic reticulum membrane] => diglyceride backbone [cytoplasm]
   Note: NOTES: pseudo-reaction part of the SLIMEr formalism (PR #112); units in mg/gDWh

923. diglyceride (1-16:0, 2-16:1) transport, cytoplasm-lipid particle
   diglyceride (1-16:0, 2-16:1) [cytoplasm] <=> diglyceride (1-16:0, 2-16:1) [lipid particle]

924. diglyceride (1-16:0, 2-16:1) transport, mitochondrial membrane-cytoplasm
   diglyceride (1-16:0, 2-16:1) [mitochondrial membrane] <=> diglyceride (1-16:0, 2-16:1) [cytoplasm]

925. diglyceride (1-16:1, 2-16:1) transport, nucleus-cytoplasm
   diglyceride (1-16:1, 2-16:1) [nucleus] <=> diglyceride (1-16:1, 2-16:1) [cytoplasm]

926. diglyceride (1-16:1, 2-16:1) transport, cytoplasm-ER membrane
   diglyceride (1-16:1, 2-16:1) [cytoplasm] <=> diglyceride (1-16:1, 2-16:1) [endoplasmic reticulum membrane]

927. diglyceride (1-16:1, 2-16:1) transport, ER membrane-Golgi membrane
   diglyceride (1-16:1, 2-16:1) [endoplasmic reticulum membrane] <=> diglyceride (1-16:1, 2-16:1) [Golgi membrane]

928. diglyceride (1-16:1, 2-16:1) [endoplasmic reticulum membrane] SLIME rxn
   diglyceride (1-16:1, 2-16:1) [endoplasmic reticulum membrane] => 0.56489 diglyceride backbone [endoplasmic reticulum membrane] + 0.508826 C16:1 chain [cytoplasm]
   Note: NOTES: pseudo-reaction part of the SLIMEr formalism (PR #112); units in mg/gDWh

929. diglyceride (1-16:1, 2-16:1) transport, cytoplasm-lipid particle
   diglyceride (1-16:1, 2-16:1) [cytoplasm] <=> diglyceride (1-16:1, 2-16:1) [lipid particle]

930. diglyceride (1-16:1, 2-16:1) transport, mitochondrial membrane-cytoplasm
   diglyceride (1-16:1, 2-16:1) [mitochondrial membrane] <=> diglyceride (1-16:1, 2-16:1) [cytoplasm]

931. diglyceride (1-18:0, 2-16:1) transport, nucleus-cytoplasm
   diglyceride (1-18:0, 2-16:1) [nucleus] <=> diglyceride (1-18:0, 2-16:1) [cytoplasm]

932. diglyceride (1-18:0, 2-16:1) transport, cytoplasm-ER membrane
   diglyceride (1-18:0, 2-16:1) [cytoplasm] <=> diglyceride (1-18:0, 2-16:1) [endoplasmic reticulum membrane]

933. diglyceride (1-18:0, 2-16:1) transport, ER membrane-Golgi membrane
   diglyceride (1-18:0, 2-16:1) [endoplasmic reticulum membrane] <=> diglyceride (1-18:0, 2-16:1) [Golgi membrane]

934. diglyceride (1-18:0, 2-16:1) [endoplasmic reticulum membrane] SLIME rxn
   diglyceride (1-18:0, 2-16:1) [endoplasmic reticulum membrane] => 0.59496 diglyceride backbone [endoplasmic reticulum membrane] + 0.254413 C16:1 chain [cytoplasm] + 0.284483 C18:0 chain [cytoplasm]
   Note: NOTES: pseudo-reaction part of the SLIMEr formalism (PR #112); units in mg/gDWh

935. diglyceride (1-18:0, 2-16:1) transport, cytoplasm-lipid particle
   diglyceride (1-18:0, 2-16:1) [cytoplasm] <=> diglyceride (1-18:0, 2-16:1) [lipid particle]

936. diglyceride (1-18:0, 2-16:1) transport, mitochondrial membrane-cytoplasm
   diglyceride (1-18:0, 2-16:1) [mitochondrial membrane] <=> diglyceride (1-18:0, 2-16:1) [cytoplasm]

937. diglyceride (1-18:1, 2-16:1) transport, nucleus-cytoplasm
   diglyceride (1-18:1, 2-16:1) [nucleus] <=> diglyceride (1-18:1, 2-16:1) [cytoplasm]

938. diglyceride (1-18:1, 2-16:1) transport, cytoplasm-ER membrane
   diglyceride (1-18:1, 2-16:1) [cytoplasm] <=> diglyceride (1-18:1, 2-16:1) [endoplasmic reticulum membrane]

939. diglyceride (1-18:1, 2-16:1) transport, ER membrane-Golgi membrane
   diglyceride (1-18:1, 2-16:1) [endoplasmic reticulum membrane] <=> diglyceride (1-18:1, 2-16:1) [Golgi membrane]

940. diglyceride (1-18:1, 2-16:1) [endoplasmic reticulum membrane] SLIME rxn
   diglyceride (1-18:1, 2-16:1) [endoplasmic reticulum membrane] => 0.592944 diglyceride backbone [endoplasmic reticulum membrane] + 0.254413 C16:1 chain [cytoplasm] + 0.282467 C18:1 chain [cytoplasm]
   Note: NOTES: pseudo-reaction part of the SLIMEr formalism (PR #112); units in mg/gDWh

941. diglyceride (1-18:1, 2-16:1) transport, cytoplasm-lipid particle
   diglyceride (1-18:1, 2-16:1) [cytoplasm] <=> diglyceride (1-18:1, 2-16:1) [lipid particle]

942. diglyceride (1-18:1, 2-16:1) transport, mitochondrial membrane-cytoplasm
   diglyceride (1-18:1, 2-16:1) [mitochondrial membrane] <=> diglyceride (1-18:1, 2-16:1) [cytoplasm]

943. diglyceride (1-16:0, 2-18:1) transport, nucleus-cytoplasm
   diglyceride (1-16:0, 2-18:1) [nucleus] <=> diglyceride (1-16:0, 2-18:1) [cytoplasm]

944. diglyceride (1-16:0, 2-18:1) transport, cytoplasm-ER membrane
   diglyceride (1-16:0, 2-18:1) [cytoplasm] <=> diglyceride (1-16:0, 2-18:1) [endoplasmic reticulum membrane]

945. diglyceride (1-16:0, 2-18:1) transport, ER membrane-Golgi membrane
   diglyceride (1-16:0, 2-18:1) [endoplasmic reticulum membrane] <=> diglyceride (1-16:0, 2-18:1) [Golgi membrane]

946. diglyceride (1-16:0, 2-18:1) [endoplasmic reticulum membrane] SLIME rxn
   diglyceride (1-16:0, 2-18:1) [endoplasmic reticulum membrane] => 0.59496 diglyceride backbone [endoplasmic reticulum membrane] + 0.256429 C16:0 chain [cytoplasm] + 0.282467 C18:1 chain [cytoplasm]
   Note: NOTES: pseudo-reaction part of the SLIMEr formalism (PR #112); units in mg/gDWh

947. diglyceride (1-16:0, 2-18:1) transport, cytoplasm-lipid particle
   diglyceride (1-16:0, 2-18:1) [cytoplasm] <=> diglyceride (1-16:0, 2-18:1) [lipid particle]

948. diglyceride (1-16:0, 2-18:1) transport, mitochondrial membrane-cytoplasm
   diglyceride (1-16:0, 2-18:1) [mitochondrial membrane] <=> diglyceride (1-16:0, 2-18:1) [cytoplasm]

949. diglyceride (1-16:1, 2-18:1) transport, nucleus-cytoplasm
   diglyceride (1-16:1, 2-18:1) [nucleus] <=> diglyceride (1-16:1, 2-18:1) [cytoplasm]

950. diglyceride (1-16:1, 2-18:1) transport, cytoplasm-ER membrane
   diglyceride (1-16:1, 2-18:1) [cytoplasm] <=> diglyceride (1-16:1, 2-18:1) [endoplasmic reticulum membrane]

951. diglyceride (1-16:1, 2-18:1) transport, ER membrane-Golgi membrane
   diglyceride (1-16:1, 2-18:1) [endoplasmic reticulum membrane] <=> diglyceride (1-16:1, 2-18:1) [Golgi membrane]

952. diglyceride (1-16:1, 2-18:1) [endoplasmic reticulum membrane] SLIME rxn
   diglyceride (1-16:1, 2-18:1) [endoplasmic reticulum membrane] => 0.592944 diglyceride backbone [endoplasmic reticulum membrane] + 0.254413 C16:1 chain [cytoplasm] + 0.282467 C18:1 chain [cytoplasm]
   Note: NOTES: pseudo-reaction part of the SLIMEr formalism (PR #112); units in mg/gDWh

953. diglyceride (1-16:1, 2-18:1) transport, cytoplasm-lipid particle
   diglyceride (1-16:1, 2-18:1) [cytoplasm] <=> diglyceride (1-16:1, 2-18:1) [lipid particle]

954. diglyceride (1-16:1, 2-18:1) transport, mitochondrial membrane-cytoplasm
   diglyceride (1-16:1, 2-18:1) [mitochondrial membrane] <=> diglyceride (1-16:1, 2-18:1) [cytoplasm]

955. diglyceride (1-18:0, 2-18:1) transport, nucleus-cytoplasm
   diglyceride (1-18:0, 2-18:1) [nucleus] <=> diglyceride (1-18:0, 2-18:1) [cytoplasm]

956. diglyceride (1-18:0, 2-18:1) transport, cytoplasm-ER membrane
   diglyceride (1-18:0, 2-18:1) [cytoplasm] <=> diglyceride (1-18:0, 2-18:1) [endoplasmic reticulum membrane]

957. diglyceride (1-18:0, 2-18:1) transport, ER membrane-Golgi membrane
   diglyceride (1-18:0, 2-18:1) [endoplasmic reticulum membrane] <=> diglyceride (1-18:0, 2-18:1) [Golgi membrane]

958. diglyceride (1-18:0, 2-18:1) [endoplasmic reticulum membrane] SLIME rxn
   diglyceride (1-18:0, 2-18:1) [endoplasmic reticulum membrane] => 0.623014 diglyceride backbone [endoplasmic reticulum membrane] + 0.284483 C18:0 chain [cytoplasm] + 0.282467 C18:1 chain [cytoplasm]
   Note: NOTES: pseudo-reaction part of the SLIMEr formalism (PR #112); units in mg/gDWh

959. diglyceride (1-18:0, 2-18:1) transport, cytoplasm-lipid particle
   diglyceride (1-18:0, 2-18:1) [cytoplasm] <=> diglyceride (1-18:0, 2-18:1) [lipid particle]

960. diglyceride (1-18:1, 2-18:1) transport, nucleus-cytoplasm
   diglyceride (1-18:1, 2-18:1) [nucleus] <=> diglyceride (1-18:1, 2-18:1) [cytoplasm]

961. diglyceride (1-18:1, 2-18:1) transport, cytoplasm-ER membrane
   diglyceride (1-18:1, 2-18:1) [cytoplasm] <=> diglyceride (1-18:1, 2-18:1) [endoplasmic reticulum membrane]

962. diglyceride (1-18:1, 2-18:1) transport, ER membrane-Golgi membrane
   diglyceride (1-18:1, 2-18:1) [endoplasmic reticulum membrane] <=> diglyceride (1-18:1, 2-18:1) [Golgi membrane]

963. diglyceride (1-18:1, 2-18:1) [endoplasmic reticulum membrane] SLIME rxn
   diglyceride (1-18:1, 2-18:1) [endoplasmic reticulum membrane] => 0.620998 diglyceride backbone [endoplasmic reticulum membrane] + 0.564934 C18:1 chain [cytoplasm]
   Note: NOTES: pseudo-reaction part of the SLIMEr formalism (PR #112); units in mg/gDWh

964. diglyceride (1-18:1, 2-18:1) transport, cytoplasm-lipid particle
   diglyceride (1-18:1, 2-18:1) [cytoplasm] <=> diglyceride (1-18:1, 2-18:1) [lipid particle]

965. H2O transport, cytoplasm-vacuolar membrane
   H2O [cytoplasm] <=> H2O [vacuolar membrane]

966. phosphate transport, cytoplasm-vacuolar membrane
   phosphate [cytoplasm] <=> phosphate [vacuolar membrane]
   Genes: AW171_hschr31425 or A0A120K2G3_9SACH

967. H+ transport, cytoplasm-vacuolar membrane
   H+ [cytoplasm] <=> H+ [vacuolar membrane]

968. ATP transport, cytoplasm-vacuolar membrane
   ATP [cytoplasm] <=> ATP [vacuolar membrane]

969. ADP transport, cytoplasm-vacuolar membrane
   ADP [cytoplasm] <=> ADP [vacuolar membrane]

970. carbon dioxide transport, cytoplasm-vacuolar membrane
   CO2 [cytoplasm] <=> CO2 [vacuolar membrane]

971. 1-phosphatidyl-1D-myo-inositol 3,5-bisphosphate (1-16:0, 2-16:1) transport, vacuolar membrane-cytoplasm
   1-phosphatidyl-1D-myo-inositol 3,5-bisphosphate (1-16:0, 2-16:1) [vacuolar membrane] <=> 1-phosphatidyl-1D-myo-inositol 3,5-bisphosphate (1-16:0, 2-16:1) [cytoplasm]

972. 1-phosphatidyl-1D-myo-inositol 3,5-bisphosphate (1-16:1, 2-16:1) transport, vacuolar membrane-cytoplasm
   1-phosphatidyl-1D-myo-inositol 3,5-bisphosphate (1-16:1, 2-16:1) [vacuolar membrane] <=> 1-phosphatidyl-1D-myo-inositol 3,5-bisphosphate (1-16:1, 2-16:1) [cytoplasm]

973. 1-phosphatidyl-1D-myo-inositol 3,5-bisphosphate (1-18:0, 2-16:1) transport, vacuolar membrane-cytoplasm
   1-phosphatidyl-1D-myo-inositol 3,5-bisphosphate (1-18:0, 2-16:1) [vacuolar membrane] <=> 1-phosphatidyl-1D-myo-inositol 3,5-bisphosphate (1-18:0, 2-16:1) [cytoplasm]

974. 1-phosphatidyl-1D-myo-inositol 3,5-bisphosphate (1-18:1, 2-16:1) transport, vacuolar membrane-cytoplasm
   1-phosphatidyl-1D-myo-inositol 3,5-bisphosphate (1-18:1, 2-16:1) [vacuolar membrane] <=> 1-phosphatidyl-1D-myo-inositol 3,5-bisphosphate (1-18:1, 2-16:1) [cytoplasm]